# Secondary metabolism > terpenoids > carotenoid biosynthesis > xanthophylls > neoxanthin synthase (ABA4)

Organism: Anthoceros agrestis
Source: MapMan bin assignment (PLAZA 5.0)

Genes assigned to this bin (2):
- AagrBONN_evm.TU.Sc2ySwM_362.1317
- AagrBONN_evm.TU.Sc2ySwM_362.1343

Identifier: 9.1.6.2.4
Parent bin: Secondary metabolism > terpenoids > carotenoid biosynthesis > xanthophylls
